L-arginine degradation via AST pathway in Photobacterium halotolerans

Class: Amino-acid degradation. Proteins placed by automatic annotation (unreviewed entries).

Sub-pathway: L-glutamate and succinate from L-arginine
Step 2 of 5: N-succinylarginine dihydrolase (EC 3.5.3.23). Genes: astB (KY46_07090, A0A0F5VE07)
  N(2)-succinyl-L-arginine + 2 H2O + 2 H(+) = N(2)-succinyl-L-ornithine + 2 NH4(+) + CO2 [RHEA:19533]
Step 4 of 5: succinylglutamate-semialdehyde dehydrogenase (EC 1.2.1.71). Genes: astD (KY46_08985, A0A0F5VD18)
  N-succinyl-L-glutamate 5-semialdehyde + NAD(+) + H2O = N-succinyl-L-glutamate + NADH + 2 H(+) [RHEA:10812]
Step 5 of 5: succinylglutamate desuccinylase (EC 3.5.1.96). Genes: astE (KY46_14140, A0A0F5VBR4)
  N-succinyl-L-glutamate + H2O = L-glutamate + succinate [RHEA:15169]
